Organism: Paenirhodobacter populi. Proteins placed by automatic annotation (unreviewed entries).

Sub-pathway: IMP from 5-formamido-1-(5-phospho-D-ribosyl)imidazole-4-carboxamide
Step 1 of 1: IMP cyclohydrolase (EC 3.5.4.10); phosphoribosylaminoimidazolecarboxamide formyltransferase (EC 2.1.2.3). Genes: purH (D2T33_17985, A0A443IME1)
  IMP + H2O = 5-formamido-1-(5-phospho-D-ribosyl)imidazole-4-carboxamide [RHEA:18445]
  (6R)-10-formyltetrahydrofolate + 5-amino-1-(5-phospho-beta-D-ribosyl)imidazole-4-carboxamide = 5-formamido-1-(5-phospho-D-ribosyl)imidazole-4-carboxamide + (6S)-5,6,7,8-tetrahydrofolate [RHEA:22192]

Sub-pathway: N(1)-(5-phospho-D-ribosyl)glycinamide from 5-phospho-alpha-D-ribose 1-diphosphate
Step 1 of 2: amidophosphoribosyltransferase (EC 2.4.2.14). Genes: purF (D2T33_07070, A0A443JK00)
  5-phospho-beta-D-ribosylamine + L-glutamate + diphosphate = 5-phospho-alpha-D-ribose 1-diphosphate + L-glutamine + H2O [RHEA:14905]
Step 2 of 2: phosphoribosylamine--glycine ligase (EC 6.3.4.13). Genes: purD (D2T33_02530, A0A443J3D7)
  5-phospho-beta-D-ribosylamine + glycine + ATP = N(1)-(5-phospho-beta-D-ribosyl)glycinamide + ADP + phosphate + H(+) [RHEA:17453]

Sub-pathway: N(2)-formyl-N(1)-(5-phospho-D-ribosyl)glycinamide from N(1)-(5-phospho-D-ribosyl)glycinamide (10-formyl THF route)
Step 1 of 1: phosphoribosylglycinamide formyltransferase 1 (EC 2.1.2.2). Genes: purN (D2T33_16295, A0A443INP1)
  N(1)-(5-phospho-beta-D-ribosyl)glycinamide + (6R)-10-formyltetrahydrofolate = N(2)-formyl-N(1)-(5-phospho-beta-D-ribosyl)glycinamide + (6S)-5,6,7,8-tetrahydrofolate + H(+) [RHEA:15053]

Sub-pathway: 5-amino-1-(5-phospho-D-ribosyl)imidazole from N(2)-formyl-N(1)-(5-phospho-D-ribosyl)glycinamide
Step 1 of 2: phosphoribosylformylglycinamidine synthase (EC 6.3.5.3). Genes: purS (D2T33_12835, A0A443IT31), purL (D2T33_10705, A0A443IUE0)
  N(2)-formyl-N(1)-(5-phospho-beta-D-ribosyl)glycinamide + L-glutamine + ATP + H2O = 2-formamido-N(1)-(5-O-phospho-beta-D-ribosyl)acetamidine + L-glutamate + ADP + phosphate + H(+) [RHEA:17129]
Step 1 of 2: phosphoribosylformylglycinamidine synthase (EC 6.3.5.3); glutaminase (EC 3.5.1.2). Genes: purQ (D2T33_12840, A0A443ITC1)
  N(2)-formyl-N(1)-(5-phospho-beta-D-ribosyl)glycinamide + L-glutamine + ATP + H2O = 2-formamido-N(1)-(5-O-phospho-beta-D-ribosyl)acetamidine + L-glutamate + ADP + phosphate + H(+) [RHEA:17129]
  L-glutamine + H2O = L-glutamate + NH4(+) [RHEA:15889]
Step 2 of 2: phosphoribosylformylglycinamidine cyclo-ligase (EC 6.3.3.1). Genes: purM (D2T33_16290, A0A443INU3)
  2-formamido-N(1)-(5-O-phospho-beta-D-ribosyl)acetamidine + ATP = 5-amino-1-(5-phospho-beta-D-ribosyl)imidazole + ADP + phosphate + H(+) [RHEA:23032]

Sub-pathway: 5-amino-1-(5-phospho-D-ribosyl)imidazole-4-carboxylate from 5-amino-1-(5-phospho-D-ribosyl)imidazole (N5-CAIR route)
Step 1 of 2: 5-(carboxyamino)imidazole ribonucleotide synthase (EC 6.3.4.18). Genes: purK (D2T33_11920, A0A443ITL1)
  5-amino-1-(5-phospho-beta-D-ribosyl)imidazole + hydrogencarbonate + ATP = 5-carboxyamino-1-(5-phospho-D-ribosyl)imidazole + ADP + phosphate + 2 H(+) [RHEA:19317]
Step 2 of 2: 5-(carboxyamino)imidazole ribonucleotide mutase (EC 5.4.99.18). Genes: purE (D2T33_11925, A0A443ITL0)
  5-carboxyamino-1-(5-phospho-D-ribosyl)imidazole + H(+) = 5-amino-1-(5-phospho-D-ribosyl)imidazole-4-carboxylate [RHEA:13193]

Sub-pathway: 5-amino-1-(5-phospho-D-ribosyl)imidazole-4-carboxamide from 5-amino-1-(5-phospho-D-ribosyl)imidazole-4-carboxylate
Step 1 of 2: phosphoribosylaminoimidazolesuccinocarboxamide synthase (EC 6.3.2.6). Genes: purC (D2T33_12830, A0A443K808)
  5-amino-1-(5-phospho-D-ribosyl)imidazole-4-carboxylate + L-aspartate + ATP = (2S)-2-[5-amino-1-(5-phospho-beta-D-ribosyl)imidazole-4-carboxamido]succinate + ADP + phosphate + 2 H(+) [RHEA:22628]
Step 2 of 2: adenylosuccinate lyase (EC 4.3.2.2). Genes: D2T33_07015 (A0A451GCE1)
  N(6)-(1,2-dicarboxyethyl)-AMP = fumarate + AMP [RHEA:16853]
  (2S)-2-[5-amino-1-(5-phospho-beta-D-ribosyl)imidazole-4-carboxamido]succinate = 5-amino-1-(5-phospho-beta-D-ribosyl)imidazole-4-carboxamide + fumarate [RHEA:23920]

Sub-pathway: formate from 10-formyl-5,6,7,8-tetrahydrofolate
Step 1 of 1: formyltetrahydrofolate deformylase (EC 3.5.1.10). Genes: purU (D2T33_08330, A0A443IXF4)
  (6R)-10-formyltetrahydrofolate + H2O = (6S)-5,6,7,8-tetrahydrofolate + formate + H(+) [RHEA:19833]

Pathway: IMP biosynthesis via de novo pathway (purine metabolism) in Paenirhodobacter populi.
